S-adenosyl-L-methionine biosynthesis in Nocardia panacis

Class: Amino-acid biosynthesis. Proteins placed by automatic annotation (unreviewed entries).

Sub-pathway: S-adenosyl-L-methionine from L-methionine
Step 1 of 1: methionine adenosyltransferase (EC 2.5.1.6). Genes: metK (D5S18_33490, A0A3A4JWJ8)
  L-methionine + ATP + H2O = S-adenosyl-L-methionine + phosphate + diphosphate [RHEA:21080]
